Reactions with no subsystem in Methylosarcina lacus LW14
Subsystem of EMBL GEMs Methylosarcina lacus LW14, a genome-scale metabolic model of Methylosarcina lacus LW14. It holds 14 reactions and 12 genes.

- H+ + NADH + Ammonium + Pyruvate → L-Alanine + H2O + NAD+ in the cytosol. L-alanine dehydrogenase (EC 1.4.1.1), encoded by WP_024297667.1.
- 0.000215957 10-Formyltetrahydrofolate + 0.497466 L-Alanine + 0.000215957 S-Adenosyl-L-methionine + 0.286451 L-Arginine + 0.233442 L-Asparagine + 0.233442 L-Aspartate + 52.4155 ATP + 0.00504062 Calcium + 0.00504062 Chloride + 0.000557809 CoA + 9.68419e-05 Co2+ + 0.129292 CTP + 0.000686609 Cu2+ + 0.0886878 L-Cysteine + 0.0253397 DATP + 0.0261638 DCTP + 0.0261638 DGTP + 0.0253397 DTTP + 0.000215957 FAD + 0.00650293 Fe2+ + 0.00756142 Fe3+ + 0.254849 L-Glutamine + 0.254849 L-Glutamate + 0.59329 Glycine + 0.208303 GTP + 47.0666 H2O + 0.0917461 L-Histidine + 0.281354 L-Isoleucine + 0.189029 Potassium + 0.436303 L-Leucine + 0.332324 L-Lysine + 0.148832 L-Methionine + 0.00840103 Magnesium + 0.000215957 5,10-Methylenetetrahydrofolate + 0.000669178 Mn2+ + 9.68419e-05 Menaquinol 8 + 0.00177318 NAD+ + 0.000432883 NADP+ + 0.179414 L-Phenylalanine + 0.214074 L-Proline + 0.000215957 Pyridoxal 5'-phosphate + 0.000215957 Riboflavin + 0.208977 L-Serine + 0.004201 Sulfate + 0.000215957 5,6,7,8-Tetrahydrofolate + 0.000215957 Thiamine diphosphate + 0.245675 L-Threonine + 0.0550478 L-Tryptophan + 0.133541 L-Tyrosine + 0.0968419 Undecaprenyl-diphospho-N-acetylmuramoyl-(N-acetylglucosamine)-L-ala-D-glu-meso-2,6-diaminopimeloyl-D-ala-D-ala + 0.139553 UTP + 0.409798 L-Valine + 0.000330231 Zinc → 52.2462 ADP + 52.2462 H+ + 52.242 Phosphate + 0.749462 Diphosphate in the cytosol. Biomass reaction, no gene assigned.
- Acetaldehyde + H+ + NADPH → Ethanol + NADP+ in the cytosol. Alcohol dehydrogenase (ethanol, NADP) (EC 1.1.1.71), encoded by WP_024297830.1.
- Arsenate + Reduced thioredoxin → Arsenite + H2O + Oxidized thioredoxin in the cytosol. Arsenate reductase (thioredoxin) (EC 1.20.4.4), encoded by WP_024299303.1.
- L-Cysteine + H+ + NADPH → L-Alanine + Hydrogen sulfide + NADP+ in the cytosol. Cysteine lyase (nadph), encoded by WP_051459854.1.
- O-Acetyl-L-serine + Thiosulfate → Acetate + S-Sulfo-L-cysteine in the cytosol. CYSS2 (EC 2.5.1.47), encoded by WP_024300090.1.
- (S)-3-Hydroxydodecanoyl-CoA ⇌ H2O + Trans Dodec 2 enoyl CoA in the cytosol. 3 hydroxyacyl CoA dehydratase  3 hydroxydodecanoyl CoA, no gene assigned.
- Reduced FMN + NADP+ → FMN + H+ + NADPH in the cytosol. NAD(P)H-flavin oxidoreductase (EC 1.5.1.39), encoded by WP_024299006.1.
- Glutaredoxin (oxidized) + 2 Reduced glutathione → Glutaredoxin (reduced) + Oxidized glutathione in the cytosol. Glutaredoxin reductase (EC 1.8.4.2), encoded by WP_024297453.1 or WP_024299255.1.
- Acetoacetyl-CoA + H+ + NADH ⇌ NAD+ + S 3 Hydroxybutyryl CoA in the cytosol. 3 hydroxyacyl CoA dehydrogenase  acetoacetyl CoA, encoded by WP_024297067.1.
- S 3 Hydroxybutyryl CoA ⇌ Crotonoyl-CoA + H2O in the cytosol. 3 hydroxyacyl CoA dehydratase  3 hydroxybutanoyl CoA, no gene assigned.
- 3-Phospho-D-glycerate ⇌ D-Glycerate 2-phosphate in the cytosol. Phosphoglycerate mutase (EC 5.4.2.12), encoded by WP_024299519.1.
- 2 S-Adenosyl-L-methionine + Coproporphyrinogen III + 2 NADPH + 2 Ferredoxin (oxidized form 4:2) → 2 CO2 + 2 5'-Deoxyadenosine + 2 H+ + 2 L-Methionine + 2 NADP+ + Protoporphyrinogen IX + 2 Ferredoxin (reduced form 4:2) in the cytosol. Oxygen Independent coproporphyrinogen-III oxidase, encoded by WP_024299884.1.
- H+ + NADH + 2 NADP+ + Ferredoxin (reduced form 4:2) → NAD+ + 2 NADPH + Ferredoxin (oxidized form 4:2) in the cytosol. Ferredoxin : nadp reductase, encoded by WP_024299253.1.

Genes: WP_024297667.1, WP_024297830.1, WP_024299303.1, WP_024299884.1, WP_051459854.1, WP_024300090.1, WP_024299006.1, WP_024299253.1, WP_024297453.1, WP_024299255.1, WP_024297067.1, WP_024299519.1